Membrane Metabolism in Janibacter terrae NBRC 107853
Subsystem of EMBL GEMs Janibacter terrae NBRC 107853, a genome-scale metabolic model of Janibacter terrae NBRC 107853. It holds 9 reactions and 1 gene.
The model file names no subsystems; reactions are grouped by the subsystem or pathway that their identifiers have in BiGG, VMH, KEGG or MetaCyc, so a group may be only a fragment of its pathway.

reaction | equation | compartment | EC | gene rule | PMID
FASm220 | 3 H+ + (S)-Methylmalonyl-CoA + 2 Nicotinamide adenine dinucleotide phosphate - reduced + Arachidic acid → CO2 + Coenzyme A + H2O + 2 Nicotinamide adenine dinucleotide phosphate + Methyl behenic acid | cytosol | - | WP_068329074.1 | -
FASm240 | 3 H+ + (S)-Methylmalonyl-CoA + 2 Nicotinamide adenine dinucleotide phosphate - reduced + Methyl behenic acid → CO2 + Coenzyme A + H2O + 2 Nicotinamide adenine dinucleotide phosphate + Dimethyl lignoceric acid | cytosol | - | WP_068329074.1 | -
FASm260 | 3 H+ + (S)-Methylmalonyl-CoA + 2 Nicotinamide adenine dinucleotide phosphate - reduced + Dimethyl lignoceric acid → CO2 + Coenzyme A + H2O + 2 Nicotinamide adenine dinucleotide phosphate + Tri-methyl hexacosanoate | cytosol | - | WP_068329074.1 | -
FASm280 | 3 H+ + (S)-Methylmalonyl-CoA + 2 Nicotinamide adenine dinucleotide phosphate - reduced + Tri-methyl hexacosanoate → CO2 + Coenzyme A + H2O + 2 Nicotinamide adenine dinucleotide phosphate + Tetra-methyl octacosanoate | cytosol | - | WP_068329074.1 | -
PDIMAS | 2 H+ + 2 Tetra-methyl octacosanoate + Phthiocerol A → 2 H2O + Phthiocerol dimycocerosate A (Mtb) | cytosol | - | - | -
PREPTHS | 14 H+ + 2 Malonyl-CoA + 2 (S)-Methylmalonyl-CoA + 10 Nicotinamide adenine dinucleotide phosphate - reduced + Eicosanoyl-ACP (n-C20:0) → 2 CO2 + 4 Coenzyme A + 5 H2O + 10 Nicotinamide adenine dinucleotide phosphate + Phthiocerol precursor bound ACP | cytosol | - | - | -
PREPHACPH | H2O + Phthiocerol precursor bound ACP → Acyl carrier protein + H+ + Phthiocerol precursor | cytosol | - | - | -
PHTHDLS | H+ + Phthiocerol precursor → CO2 + Phthiodolone | cytosol | - | - | -
PHTHS | S-Adenosyl-L-methionine + Nicotinamide adenine dinucleotide phosphate - reduced + Phthiodolone → S-Adenosyl-L-homocysteine + Nicotinamide adenine dinucleotide phosphate + Phthiocerol A | cytosol | - | - | -